Brevibacillus agri ACCC03016
============================

Carbohydrate-active enzymes of this genome, by CAZy family (locus or protein name [GenBank protein]).
Taxonomy ID: 51101
Lineage: cellular organisms; Bacteria; Bacillati; Bacillota; Bacilli; Caryophanales; Paenibacillaceae; Brevibacillus
Glycoside Hydrolases (GH) in 17 proteins; GlycosylTransferases (GT) in 35 proteins; Carbohydrate Esterases (CE) in 8 proteins; Carbohydrate-Binding Modules (CBM) in 11 proteins

GH3
  QNK09_22075 [WHX29725.1]
GH4
  QNK09_26465 [WHX30545.1]
GH15
  QNK09_17480 [WHX28897.1]
  QNK09_20155 [WHX29383.1]
GH18
  QNK09_05840 [WHX31756.1]
  QNK09_13390 [WHX33142.1]
GH23
  QNK09_07405 [WHX32028.1]
  QNK09_12635 [WHX32999.1]
GH24
  QNK09_22335 [WHX29773.1]
  QNK09_01910 [WHX31044.1]
GH57+GT4
  QNK09_17490 [WHX28899.1]
GH73
  QNK09_18035 [WHX29005.1]
GH84
  QNK09_09355 [WHX32381.1]
GH126
  QNK09_25285 [WHX30320.1]
GH171+CE4
  QNK09_10795 [WHX32652.1]
GT2
  QNK09_09100 [WHX32334.1]
  QNK09_24015 [WHX30087.1]
  QNK09_14290 [WHX28295.1]
  QNK09_05040 (fragment) [WHX31604.1]
  QNK09_10735 [WHX32641.1]
  QNK09_07130 [WHX31974.1]
  QNK09_25275 [WHX30318.1]
  QNK09_12945 [WHX33059.1]
  QNK09_12140 [WHX32905.1]
  QNK09_09155 [WHX32343.1]
GT4
  QNK09_12955 [WHX33061.1]
  QNK09_19795 [WHX29314.1]
  QNK09_12935 [WHX33057.1]
  QNK09_16920 [WHX28792.1]
  QNK09_09145 [WHX32341.1]
  QNK09_08720 [WHX32261.1]
  QNK09_12840 (BshA) [WHX33039.1]
GT26
  QNK09_25430 [WHX30347.1]
GT27
  QNK09_09080 [WHX32330.1]
GT28
  QNK09_11775 [WHX33349.1]
  QNK09_01185 [WHX30918.1]
  QNK09_19060 [WHX29190.1]
  QNK09_17705 (MurG) [WHX28940.1]
GT51
  QNK09_20035 [WHX29359.1]
  QNK09_19415 [WHX29243.1]
  QNK09_25860 [WHX30429.1]
  QNK09_13345 [WHX33134.1]
GT119
  QNK09_17710 (SpovE) [WHX28941.1]
  QNK09_09550 (RodA) [WHX32419.1]
  QNK09_11575 (FtsW) [WHX32796.1]
GT121
  QNK09_08745 [WHX32266.1]
GTnc
  QNK09_14295 [WHX28296.1]
  QNK09_08725 [WHX32262.1]
GTnc+GTnc
  QNK09_24025 [WHX33429.1]
CE4
  QNK09_16120 [WHX28642.1]
  QNK09_22645 [WHX29827.1]
  QNK09_16945 (PdaA) [WHX28796.1]
  QNK09_22825 [WHX29858.1]
  QNK09_01570 (PdaB) [WHX30994.1]
CE9
  QNK09_20905 (NagA) [WHX29520.1]
CE14
  QNK09_12835 (Bshb1) [WHX33038.1]
CBM50
  QNK09_27310 [WHX30704.1]
  QNK09_13280 [WHX33124.1]
  QNK09_16035 [WHX28625.1]
  QNK09_09645 (SafA) [WHX32437.1]
  QNK09_11075 [WHX32703.1]
  QNK09_15725 [WHX28566.1]
  QNK09_02095 [WHX31080.1]
CBM50+CBM50
  QNK09_25730 [WHX30404.1]
CBM50+CBM50+CBM50
  QNK09_19195 [WHX29199.1]
CBM50+CBM50+GH18
  QNK09_14920 [WHX28415.1]
CBM50+GH23
  QNK09_02100 [WHX31081.1]